Triacylglycerol biosynthesis in Longimycelium tulufanense

Class: Glycerolipid metabolism. Proteins placed by automatic annotation (unreviewed entries).

Member: diacylglycerol O-acyltransferase (EC 2.3.1.20). Genes: GCM10012275_58310 (A0A8J3FYZ1)
  an acyl-CoA + a 1,2-diacyl-sn-glycerol = a triacyl-sn-glycerol + CoA [RHEA:10868]
